Phosphatidylglycerol biosynthesis in Aliigemmobacter aestuarii

Class: Phospholipid metabolism. Proteins placed by automatic annotation (unreviewed entries).

Sub-pathway: phosphatidylglycerol from CDP-diacylglycerol
Step 2 of 2: phosphatidylglycerophosphatase (EC 3.1.3.27). Genes: E7811_13065 (A0A4S3MMY6)
  a 1,2-diacyl-sn-glycero-3-phospho-(1'-sn-glycero-3'-phosphate) + H2O = a 1,2-diacyl-sn-glycero-3-phospho-(1'-sn-glycerol) + phosphate [RHEA:33751]
